UMP biosynthesis via salvage pathway in Elizabethkingia bruuniana

Class: Pyrimidine metabolism. Proteins placed by automatic annotation (unreviewed entries).

Sub-pathway: UMP from uridine
Step 1 of 1: uridine/cytidine kinase (EC 2.7.1.48). Genes: udk (I6H88_17710, A0A7T7UY88)
  uridine + ATP = UMP + ADP + H(+) [RHEA:16825]
  cytidine + ATP = CMP + ADP + H(+) [RHEA:24674]
